# RNA biosynthesis > organelle machinery > RNA polymerase activities > plastid-encoded RNA polymerase (PEP) complex > essential co-factor components > component PAP3/TAC10

Organism: Medicago truncatula
Source: MapMan bin assignment (PLAZA 5.0)

Genes assigned to this bin (1):
- Medtr3g075050

Identifier: 15.6.1.2.2.3
Parent bin: RNA biosynthesis > organelle machinery > RNA polymerase activities > plastid-encoded RNA polymerase (PEP) complex > essential co-factor components
